Pathway: Phosphonate and phosphinate metabolism - Promethearchaeum syntrophicum
KEGG pathway psyt00440
Organism: Promethearchaeum syntrophicum (Prokaryotes > Archaea > Promethearchaeota > Promethearchaeum)
The steps and any description are KEGG's general ones. This genome's genes are matched to them by orthology.
Class: Metabolism > Metabolism of other amino acids

Reactions:
Phosphoenolpyruvate <=> 3-Phosphonopyruvate (R00661, EC 5.4.2.9). Catalysed by phosphoenolpyruvate phosphomutase / 2-hydroxyethylphosphonate cytidylyltransferase: ribL_1 (DSAG12_01622).
3-Phosphonopyruvate => Phosphonoacetaldehyde. 3-Phosphonopyruvate <=> Phosphonoacetaldehyde + CO2 (R04053, EC 4.1.1.82). Catalysed by phosphonopyruvate decarboxylase: comE_1 (DSAG12_01621).
